Heme A biosynthesis in Sphingobium wenxiniae LL03

Class: Porphyrin-containing compound metabolism. Proteins placed by automatic annotation (unreviewed entries).

Sub-pathway: heme A from heme O
Step 1 of 1: heme a synthase (EC 1.17.99.9). Genes: ctaA (L485_15150, T0HPR5)
  Fe(II)-heme o + 2 A + H2O = Fe(II)-heme a + 2 AH2 [RHEA:63388]
